A KEGG organism pathway
Organism: Lolium rigidum (rigid ryegrass) (Eukaryotes > Plants > Monocots > Grass family)
Genes are placed on KEGG's reference pathway by orthology. The organism may not use every step.

Reactions
- Plastoquinol + Oxidized plastocyanin => Plastoquinone + Reduced plastocyanin. Plastoquinol + 2 Oxidized plastocyanin + 2 H+ <=> Plastoquinone + 2 Reduced plastocyanin + 4 H+ (R03817, EC 7.1.1.6). Catalysed by cytochrome b6-f complex iron-sulfur subunit: 124669434, 124670392.
- Plastoquinone + H2O => Plastoquinol + Oxygen. 2 H2O + 2 Plastoquinone + 4 hn <=> Oxygen + 2 Plastoquinol (R09503, EC 1.10.3.9). Catalysed by photosystem II P680 reaction center D1 protein: 124701183, 124703240, 124685439; photosystem II P680 reaction center D2 protein: 124706147, 124707493.

Other genes on the map
- 124679378: oxygen-evolving enhancer protein 1, chloroplastic-like [K02716]
- 124684831: oxygen-evolving enhancer protein 1, chloroplastic [K02716]
- 124701095: psbP-like protein 1, chloroplastic [K02717]
- 124670144: oxygen-evolving enhancer protein 2, chloroplastic-like [K02717]
- 124670314: oxygen-evolving enhancer protein 2, chloroplastic [K02717]
- 124704283: psbP-like protein 1, chloroplastic [K02717]
- 124694485: psbP-like protein 1, chloroplastic [K02717]
- 124676996: oxygen-evolving enhancer protein 3, chloroplastic-like [K08901]
- 124692796: photosynthetic NDH subunit of lumenal location 2, chloroplastic-like [K08901]
- 124653085: oxygen-evolving enhancer protein 3, chloroplastic-like [K08901]
- 124670689: oxygen-evolving enhancer protein 3, chloroplastic-like [K08901]
- 124674005: photosynthetic NDH subunit of lumenal location 3, chloroplastic-like [K08901]
- 124687926: photosynthetic NDH subunit of lumenal location 2, chloroplastic-like [K08901]
- 124675280: photosynthetic NDH subunit of lumenal location 3, chloroplastic-like [K08901]
- 124675322: photosynthetic NDH subunit of lumenal location 3, chloroplastic-like [K08901]
- 124675941: photosynthetic NDH subunit of lumenal location 3, chloroplastic-like [K08901]
- 124687609: photosynthetic NDH subunit of lumenal location 3, chloroplastic-like [K08901]
- 124669202: photosystem II 10 kDa polypeptide, chloroplastic-like [K03541]
- 124669203: photosystem II 10 kDa polypeptide, chloroplastic [K03541]
- 124670674: photosystem II 10 kDa polypeptide, chloroplastic-like [K03541]
- 124670675: photosystem II 10 kDa polypeptide, chloroplastic-like [K03541]
- 124689126: photosystem II 10 kDa polypeptide, chloroplastic-like [K03541]
- 124659511: photosystem II 22 kDa protein 1, chloroplastic [K03542]
- 124701514: uncharacterized protein LOC124701514 isoform X1 [K02721]
- 124701596: uncharacterized protein LOC124701596 isoform X1 [K02721]
- 124693636: photosystem II reaction center W protein, chloroplastic-like [K02721]
- 124707346: photosystem II reaction center W protein, chloroplastic-like [K02721]
- 124708831: photosystem II reaction center W protein, chloroplastic-like [K02721]
- 124697358: photosystem II core complex proteins psbY, chloroplastic-like [K02723]
- 124697366: photosystem II core complex proteins psbY, chloroplastic-like [K02723]
- 124702395: photosystem II repair protein PSB27-H1, chloroplastic [K08902]
- 124667218: photosystem II reaction center PSB28 protein, chloroplastic-like [K08903]
- 124704681: photosystem II reaction center PSB28 protein, chloroplastic-like [K08903]
- 124704596: photosystem I reaction center subunit II, chloroplastic [K02692]
- 124704628: photosystem I reaction center subunit II, chloroplastic-like [K02692]
- 124669268: photosystem I reaction center subunit IV, chloroplastic-like [K02693]
- 124669491: photosystem I reaction center subunit IV, chloroplastic-like [K02693]
- 124704439: photosystem I reaction center subunit III, chloroplastic [K02694]
- 124659775: photosystem I reaction center subunit III, chloroplastic-like [K02694]
- 124651833: photosystem I reaction center subunit V, chloroplastic [K08905]
- 124707145: photosystem I reaction center subunit VI, chloroplastic [K02695]
- 124669364: photosystem I reaction center subunit psaK, chloroplastic [K02698]
- 124676043: photosystem I reaction center subunit psaK, chloroplastic [K02698]
- 124659784: photosystem I reaction center subunit XI, chloroplastic [K02699]
- 124660964: photosystem I reaction center subunit XI, chloroplastic-like [K02699]
- 124652087: photosystem I reaction center subunit N, chloroplastic-like [K02701]
- 124654060: photosystem I reaction center subunit N, chloroplastic [K02701]
- 124670052: photosystem I subunit O [K14332]
- 124681272: plastocyanin, chloroplastic [K02638]
- 124684975: plastocyanin, chloroplastic-like [K02638]
- 124684977: plastocyanin, chloroplastic-like [K02638]
- 124650263: ferredoxin-6, chloroplastic-like [K02639]
- 124650301: ferredoxin, root R-B1-like [K02639]
- 124692855: ferredoxin [K02639]
- 124700024: ferredoxin C 2, chloroplastic-like [K02639]
- 124700105: ferredoxin C 2, chloroplastic-like [K02639]
- 124667071: ferredoxin, root R-B2-like [K02639]
- 124667115: ferredoxin, root R-B2-like [K02639]
- 124682061: ferredoxin-3, chloroplastic-like [K02639]
- 124683540: ferredoxin-like [K02639]
- 124703887: ferredoxin C 1, chloroplastic [K02639]
- 124675365: ferredoxin-1-like [K02639]
- 124691402: ferredoxin [K02639]
- 124700730: ferredoxin--NADP reductase, root isozyme, chloroplastic-like [K02641; EC 1.18.1.2]
- 124702439: ferredoxin--NADP reductase, root isozyme, chloroplastic [K02641; EC 1.18.1.2]
- 124684934: ferredoxin--NADP reductase, leaf isozyme 1, chloroplastic-like [K02641; EC 1.18.1.2]
- 124674447: ferredoxin--NADP reductase, embryo isozyme, chloroplastic [K02641; EC 1.18.1.2]
- 124674944: ferredoxin--NADP reductase, embryo isozyme, chloroplastic-like [K02641; EC 1.18.1.2]
- 124691496: ferredoxin--NADP reductase, leaf isozyme 1, chloroplastic-like [K02641; EC 1.18.1.2]
- 124691545: ferredoxin--NADP reductase, leaf isozyme 2, chloroplastic-like [K02641; EC 1.18.1.2]
- 124678117: cytochrome c6, chloroplastic-like isoform X1 [K08906]
- 124675924: cytochrome c6, chloroplastic-like [K08906]
- 124697353: ATP synthase subunit beta, chloroplastic [K02112; EC 7.1.2.2, 7.2.2.1]
- 124674185: ATP synthase subunit gamma, chloroplastic-like [K02115]
- 124676668: ATP synthase subunit gamma, chloroplastic [K02115]
- 124681045: ATP synthase subunit alpha, chloroplastic [K02111; EC 7.1.2.2, 7.2.2.1]
- 124693153: ATP synthase delta chain, chloroplastic-like [K02113]
- 124702104: ATP synthase subunit b', chloroplastic-like [K02109]
- 124702121: ATP synthase subunit b', chloroplastic-like [K02109]
- 124681046: ATP synthase subunit a, chloroplastic [K02108]

Compounds on the reference map, across all species
H2O; ATP; NADPH; NADP+; Oxygen; ADP; Orthophosphate; Manganese; H+; Plastoquinone; Plastoquinol

Name of this pathway: Photosynthesis - Lolium rigidum (rigid ryegrass)
KEGG pathway lrd00195
Class: Metabolism > Energy metabolism

Photosynthesis in green plants and specialized bacteria is the process of utilizing light energy to synthesize organic compounds from carbon dioxide and water. It consists of the light dependent part (light reaction) and the light independent part (dark reaction, carbon fixation). The light reaction takes place in thylakoid, a membrane-bound compartment inside chloroplasts and cyanobacteria. The light energy is used by photosystems I and II to generate proton motive force and reducing power (NADPH or NADH). The proton motive force is used by ATP synthase to generate ATP, essentially in the same way as the mitochondrial respiratory chain. The supplies of ATP and NAD(P)H are then used to fix carbon dioxide.

Related pathways
- Photosynthesis - antenna proteins; Carbon fixation by Calvin cycle
